# Protein homeostasis > protein repair

Organism: Secale cereale
Source: MapMan bin assignment (PLAZA 5.0)

Protein homeostasis > protein repair > protein-L-isoaspartate methyltransferase (2):
GWHGASIY009421 GWHGASIY039136

Identifier: 19.5
Parent bin: Protein homeostasis
Child terms with annotated genes: Protein homeostasis > protein repair > protein-L-isoaspartate methyltransferase (2)
